Phospholipid metabolism in Panicum hallii var. hallii

Class: Lipid metabolism. Proteins placed by automatic annotation (unreviewed entries).

Other members. Genes: GQ55_4G016600 (A0A2T7DU84)
